A KEGG organism pathway
Organism: Chiloscyllium punctatum (brownbanded bambooshark) (Eukaryotes > Animals > other Vertebrates > Cartilaginous fishes)
Derived from the reference map by orthology, which does not show that the pathway is active here.

## Reactions
* UDP-alpha-D-galactose + Procollagen 5-hydroxy-L-lysine <=> UDP + 5-(D-Galactosyloxy)-L-lysine-procollagen (R03380, EC 2.4.1.50). Catalysed by collagen beta-1,O-galactosyltransferase: colgalt1b (140467975), cercam (140469353), 140479635; lysyl hydroxylase/galactosyltransferase/glucosyltransferase: 140492538.
* UDP-glucose + 5-(D-Galactosyloxy)-L-lysine-procollagen <=> UDP + 1,2-D-Glucosyl-5-D-(galactosyloxy)-L-lysine-procollagen (R04491, EC 2.4.1.66). Catalysed by lysyl hydroxylase/galactosyltransferase/glucosyltransferase: 140492538.
* UDP-N-acetyl-D-galactosamine + [Protein]-L-serine <=> UDP + Tn antigen (R05907, EC 2.4.1.41). Catalysed by polypeptide N-acetylgalactosaminyltransferase: 140482243.
* UDP-D-galactose + Tn antigen <=> UDP + Thomsen-Friedenreich antigen (R05908, EC 2.4.1.122). Catalysed by C1GALT1-specific chaperone 1: c1galt1c1 (140495935).
* Dolichyl phosphate D-mannose + [Protein]-L-serine <=> Dolichyl phosphate + G13027 (R07620, EC 2.4.1.109). Catalysed by dolichyl-phosphate-mannose-protein mannosyltransferase: pomt1 (140469427), pomt2 (140476024).
* UDP-D-xylose + G13051 <=> UDP + G03532 (R09290, EC 2.4.2.42). Catalysed by UDP-D-xylose:beta-D-glucoside alpha-1,3-D-xylosyltransferase: 140458240, gxylt2 (140483852).
* GDP-L-fucose + [Protein]-L-serine <=> GDP + G13052 (R09295, EC 2.4.1.221). Catalysed by peptide-O-fucosyltransferase: pofut2 (140481886), pofut1 (140492540).
* UDP-N-acetyl-D-glucosamine + G13052 <=> UDP + G13053 (R09296, EC 2.4.1.222). Catalysed by fringe: 140464437.
* CMP-N-acetylneuraminate + G13054 <=> CMP + G05914 (R09297, EC 2.4.3.6). Catalysed by N-acetyllactosaminide alpha-2,3-sialyltransferase (sialyltransferase 6): st3gal3a (140480015).
* CMP-N-acetylneuraminate + G13054 <=> CMP + G10982 (R09298, EC 2.4.3.1). Catalysed by beta-galactoside alpha-2,6-sialyltransferase (sialyltransferase 1): 140479050; beta-galactoside alpha-2,6-sialyltransferase (sialyltransferase 2): st6gal2a (140481411).
* UDP-D-galactose + G13053 <=> UDP + G13054 (R09299, EC 2.4.1.-). Catalysed by beta-1,4-galactosyltransferase 1: 140494754; beta-1,4-galactosyltransferase 2: b4galt2 (140479968); beta-1,4-galactosyltransferase 3: 140481494.
* UDP-N-acetyl-D-glucosamine + [Protein]-L-serine <=> UDP + G12573 (R09304, EC 2.4.1.255). Catalysed by protein O-GlcNAc transferase: 140495901; EGF domain-specific O-GlcNAc transferase: eogt (140483835).
* UDP-D-glucose + [Protein]-L-serine <=> UDP + G13051 (R09315, EC 2.4.1.376). Catalysed by EGF-domain serine glucosyl/xylosyltransferase: poglut1 (140462826).
* UDP-D-glucose + G13052 <=> UDP + G10981 (R09316, EC 2.4.1.-). Catalysed by UDP-glucose:O-linked fucose beta-1,3-glucosyltransferase: b3glcta (140481297).
* UDP-D-xylose + G03532 <=> UDP + G10913 (R12637, EC 2.4.2.62). Catalysed by xylosyl alpha-1,3-xylosyltransferase: xxylt1 (140478908).

## Other genes on the map
* 140463696: peptide-O-fucosyltransferase [K11257; EC 2.4.1.221]
* pofut4 (140484718): peptide-O-fucosyltransferase [K11257; EC 2.4.1.221]

The pathway described above: Other types of O-glycan biosynthesis - Chiloscyllium punctatum (brownbanded bambooshark)
KEGG pathway cpun00514
Class: Metabolism > Glycan biosynthesis and metabolism

O-linked glycosylation is the attachment of monosaccharides to the hydroxyl groups of amino acids, mostly serine and threonine, and is found in eukaryotes, archaea and bacteria. O-glycans exhibit diverse types of modifications where the innermost monosaccharide is N-acetylgalactosamine (map00512), mannose in mammals (map00515), and others (this map) including N-acetylglucosamine, fucose, glucose, galactose, mannose in yeast and arabinose in plants.
